Organism: Methylobacterium terricola. Proteins placed by automatic annotation (unreviewed entries).

Sub-pathway: L-cysteine from L-serine
Step 1 of 2: serine O-acetyltransferase (EC 2.3.1.30). Genes: cysE (FF100_23650, A0A5C4LF71), cysE (FF100_14565, A0A5C4LHM1)
  L-serine + acetyl-CoA = O-acetyl-L-serine + CoA [RHEA:24560]

Pathway: L-cysteine biosynthesis (amino-acid biosynthesis) in Methylobacterium terricola.
